Pathway: Viral life cycle - HIV-1 - Pseudomonas syringae pv. tomato DC3000
KEGG pathway pst03250
Organism: Pseudomonas syringae pv. tomato DC3000 (Prokaryotes > Bacteria > other Gammaproteobacteria > Pseudomonas)
Derived from the reference map by orthology, which does not show that the pathway is active here.
Class: Genetic Information Processing > Information processing in viruses

Genes:
ppiA (PSPTO_4090): peptidyl-prolyl cis-trans isomerase A [K03767; EC 5.2.1.8]
